Thymidylate biosynthesis in Candidatus Tokpelaia hoelldoblerii

Genome GCA_002005325.1 (Alphaproteobacteria); 4 of 7 orthologous groups present.

- Dcd, dCTP deaminase (COG0717; EC 3.5.4.13): BHV28_14850 (AQS42167.1, 362 aa)
  dCTP + H2O + H(+) = dUTP + NH4(+)
- Dut, dUTP pyrophosphatase (dUTPase) (COG0756; EC 3.6.1.23): BHV28_03530 (AQS41068.1, 155 aa)
  dUTP + H2O = dUMP + diphosphate + H(+)
- ThyA, Thymidylate synthase (COG0207; EC 2.1.1.45): BHV28_13010 (AQS41985.1, 264 aa)
  dUMP + (6R)-5,10-methylene-5,6,7,8-tetrahydrofolate = 7,8-dihydrofolate + dTMP
- Tmk, Thymidylate kinase (COG0125; EC 2.7.4.9): BHV28_09210 (AQS41617.1, 219 aa)
  dTMP + ATP = dTDP + ADP
Not found in this genome: NrdD (COG1328), Dut2 (COG4508), ThyX (COG1351)
